Cysteine and methionine metabolism in Naumovozyma castellii
Subsystem of ecModel_batch_improved (Yeast-Species-GEMs, ec_Naumovozyma_castellii_GEM), a genome-scale metabolic model of Naumovozyma castellii. It holds 73 reactions and 32 genes.

1. cysteine synthase, EC 2.5.1.47, 2.5.1.49
   hydrogen sulfide + O-acetyl-L-serine -> acetate + H+ + L-cysteine  (cytoplasm)
   Genes: G0V6P3_NAUCC

2. cystathionine gamma-synthase, EC 2.5.1.48
   L-cysteine + O-acetyl-L-homoserine -> acetate + H+ + L-cystathionine  (cytoplasm)
   Genes: G0V6U0_NAUCC

3. cystathionine g-lyase, EC 4.4.1.1
   H2O + L-cystathionine -> 2-oxobutanoate + ammonium + L-cysteine  (cytoplasm)
   Genes: G0VGL5_NAUCC

4. gamma-glutamylcysteine synthetase, EC 6.3.2.2
   ATP + L-cysteine + L-glutamate -> ADP + H+ + L-gamma-glutamyl-L-cysteine + phosphate  (cytoplasm)
   Genes: G0VAC7_NAUCC

5. glutathione synthetase (No1)
   ATP + L-gamma-glutamyl-L-cysteine + L-glycine + 2.1368e-05 prot_G0VJN2 -> ADP + glutathione + H+ + phosphate  (cytoplasm)
   Genes: G0VJN2_NAUCC

6. O-succinylhomoserine lyase (L-cysteine), EC 4.4.1.1
   L-cysteine + O-succinyl-L-homoserine -> H+ + L-cystathionine + succinate  (cytoplasm)
   Genes: G0V6U0_NAUCC or G0VGL5_NAUCC

7. O-succinylhomoserine lyase (L-cysteine) (reversible), EC 4.4.1.1
   H+ + L-cystathionine + succinate -> L-cysteine + O-succinyl-L-homoserine  (cytoplasm)
   Genes: G0V6U0_NAUCC or G0VGL5_NAUCC

8. L-serine deaminase, EC 4.3.1.17, 4.3.1.19
   L-serine -> ammonium + pyruvate  (cytoplasm)
   Genes: NCAS0A15330 or G0VAW9_NAUCC

9. L-threonine deaminase, EC 4.3.1.17, 4.3.1.19
   L-threonine -> 2-oxobutanoate + ammonium  (cytoplasm)
   Genes: NCAS0A15330 or G0VAW9_NAUCC

10. spermidine synthase, EC 2.5.1.16
   putrescine + S-adenosylmethioninamine -> 5'-S-methyl-5'-thioadenosine + H+ + spermidine  (cytoplasm)
   Genes: G0VJU5_NAUCC

11. 5'-methylthioadenosine phosphorylase (No1)
   5'-S-methyl-5'-thioadenosine + phosphate + 1.4854e-05 prot_G0VE66 -> adenine + S-methyl-5-thio-alpha-D-ribose 1-phosphate  (cytoplasm)
   Genes: G0VE66_NAUCC

12. spermine synthase, EC 2.5.1.22
   S-adenosylmethioninamine + spermidine -> 5'-S-methyl-5'-thioadenosine + H+ + spermine  (cytoplasm)
   Genes: G0VCU1_NAUCC

13. 2,3-diketo-5-methylthio-1-phosphopentane degradation reaction (No1)
   5-(methylsulfanyl)-2,3-dioxopentyl phosphate + 3 H2O + 3.3347e-07 prot_G0VGG2 + 3.3347e-07 prot_G0VHJ3 -> 4-methylthio-2-oxobutanoate + formate + 6 H+ + phosphate  (cytoplasm)
   Genes: G0VHJ3_NAUCC and G0VGG2_NAUCC

14. 2-oxo-4-methyl-3-carboxypentanoate decarboxylation (No1)
   (2S)-2-isopropyl-3-oxosuccinate + H+ + 2.2474e-07 prot_G0VL14 -> 4-methyl-2-oxopentanoate + carbon dioxide  (cytoplasm)
   Genes: G0VL14_NAUCC

15. leucine transaminase (reversible) (No1)
   4-methyl-2-oxopentanoate + L-glutamate + 2.584e-07 prot_G0VL14 -> 2-oxoglutarate + L-leucine  (cytoplasm)
   Genes: G0VL14_NAUCC

16. phenylalanine transaminase, EC 2.6.1.39, 2.6.1.57
   2-oxoglutarate + L-phenylalanine -> keto-phenylpyruvate + L-glutamate  (cytoplasm)
   Genes: G0VF72_NAUCC

17. phenylalanine transaminase (reversible), EC 2.6.1.39, 2.6.1.57
   keto-phenylpyruvate + L-glutamate -> 2-oxoglutarate + L-phenylalanine  (cytoplasm)
   Genes: G0VF72_NAUCC

18. tryptophan transaminase, EC 2.6.1.39, 2.6.1.57
   2-oxoglutarate + L-tryptophan -> indole-3-pyruvate + L-glutamate  (cytoplasm)
   Genes: G0VF72_NAUCC

19. tyrosine transaminase, EC 2.6.1.39, 2.6.1.57
   3-(4-hydroxyphenyl)pyruvate + L-glutamate -> 2-oxoglutarate + L-tyrosine  (cytoplasm)
   Genes: G0VF72_NAUCC

20. tyrosine transaminase (reversible), EC 2.6.1.39, 2.6.1.57
   2-oxoglutarate + L-tyrosine -> 3-(4-hydroxyphenyl)pyruvate + L-glutamate  (cytoplasm)
   Genes: G0VF72_NAUCC

21. 2-aminoadipate transaminase (arm)
   2-oxoadipic acid + L-glutamate -> pmet_r_0018  (cytoplasm)
   Genes: G0V651_NAUCC or G0VF72_NAUCC or G0V7N2_NAUCC

22. 2-aminoadipate transaminase (No1)
   pmet_r_0018 + 8.25e-06 prot_G0V651 -> 2-oxoglutarate + L-2-aminoadipate  (cytoplasm)
   Genes: G0V651_NAUCC

23. aspartate transaminase (arm)
   2-oxoglutarate + L-aspartate -> pmet_r_0216  (cytoplasm)
   Genes: G0V683_NAUCC or G0V6N5_NAUCC

24. aspartate transaminase (No1)
   pmet_r_0216 + 8.6266e-07 prot_G0V683 -> L-glutamate + oxaloacetate  (cytoplasm)
   Genes: G0V683_NAUCC

25. aspartate transaminase (reversible) (arm)
   L-glutamate + oxaloacetate -> pmet_r_0216_REV  (cytoplasm)
   Genes: G0V683_NAUCC or G0V6N5_NAUCC

26. aspartate transaminase (reversible) (No1)
   4.8393e-07 prot_G0V683 + pmet_r_0216_REV -> 2-oxoglutarate + L-aspartate  (cytoplasm)
   Genes: G0V683_NAUCC

27. isoleucine transaminase (No1)
   2-oxoglutarate + L-isoleucine + 2.584e-07 prot_G0VL14 -> (S)-3-methyl-2-oxopentanoate + L-glutamate  (cytoplasm)
   Genes: G0VL14_NAUCC

28. isoleucine transaminase (reversible) (No1)
   (S)-3-methyl-2-oxopentanoate + L-glutamate + 2.584e-07 prot_G0VL14 -> 2-oxoglutarate + L-isoleucine  (cytoplasm)
   Genes: G0VL14_NAUCC

29. L-erythro-4-hydroxyglutamate:2-oxoglutarate aminotransferase (No1)
   2-oxoglutarate + erythro-4-hydroxy-L-glutamic acid + 8.6266e-07 prot_G0V683 -> 4-hydroxy-2-oxoglutarate + L-glutamate  (cytoplasm)
   Genes: G0V683_NAUCC

30. valine transaminase (reversible) (No1)
   3-methyl-2-oxobutanoate + L-glutamate + 2.584e-07 prot_G0VL14 -> 2-oxoglutarate + L-valine  (cytoplasm)
   Genes: G0VL14_NAUCC

31. leucine transaminase (No1)
   2-oxoglutarate + L-leucine + 3.0933e-07 prot_G0VL14 -> 4-methyl-2-oxopentanoate + L-glutamate  (cytoplasm)
   Genes: G0VL14_NAUCC

32. valine transaminase (No1)
   2-oxoglutarate + L-valine + 2.2474e-07 prot_G0VL14 -> 3-methyl-2-oxobutanoate + L-glutamate  (cytoplasm)
   Genes: G0VL14_NAUCC

33. 2-aminoadipate transaminase (reversible) (arm)
   2-oxoglutarate + L-2-aminoadipate -> pmet_r_0018_REV  (cytoplasm)
   Genes: G0V651_NAUCC or G0VF72_NAUCC or G0V7N2_NAUCC

34. 2-aminoadipate transaminase (reversible) (No1)
   8.25e-06 prot_G0V651 + pmet_r_0018_REV -> 2-oxoadipic acid + L-glutamate  (cytoplasm)
   Genes: G0V651_NAUCC

35. 2-aminoadipate transaminase (reversible) (No2)
   8.25e-06 prot_G0VF72 + pmet_r_0018_REV -> 2-oxoadipic acid + L-glutamate  (cytoplasm)
   Genes: G0VF72_NAUCC

36. 2-aminoadipate transaminase (reversible) (No3)
   8.25e-06 prot_G0V7N2 + pmet_r_0018_REV -> 2-oxoadipic acid + L-glutamate  (cytoplasm)
   Genes: G0V7N2_NAUCC

37. aspartate kinase (No1)
   ATP + L-aspartate + 1.2237e-06 prot_G0VFW2 -> 4-phospho-L-aspartate + ADP  (cytoplasm)
   Genes: G0VFW2_NAUCC

38. aspartate-semialdehyde dehydrogenase, EC 1.2.1.11
   4-phospho-L-aspartate + H+ + NADPH -> L-aspartate 4-semialdehyde + NADP(+) + phosphate  (cytoplasm)
   Genes: G0VBU8_NAUCC

39. homoserine dehydrogenase (NADH) (No1)
   H+ + L-aspartate 4-semialdehyde + NADH + 1.2302e-05 prot_G0V6U9 -> L-homoserine + NAD  (cytoplasm)
   Genes: G0V6U9_NAUCC

40. homoserine O-trans-acetylase, EC 2.3.1.31
   acetyl-CoA + L-homoserine -> coenzyme A + O-acetyl-L-homoserine  (cytoplasm)
   Genes: G0V578_NAUCC

41. O-acetylhomoserine (thiol)-lyase, EC 2.5.1.47, 2.5.1.49
   methanethiol + O-acetyl-L-homoserine -> acetate + H+ + L-methionine  (cytoplasm)
   Genes: G0V6P3_NAUCC

42. methionine adenosyltransferase (No1)
   ATP + H2O + L-methionine + 7.21501e-10 prot_G0VAS2 -> diphosphate + phosphate + S-adenosyl-L-methionine  (cytoplasm)
   Genes: NCAS0B08650

43. homocysteine S-methyltransferase, EC 2.1.1.10
   L-homocysteine + S-adenosyl-L-methionine -> H+ + L-methionine + S-adenosyl-L-homocysteine  (cytoplasm)
   Genes: NCAS0D04940

44. adenosylhomocysteinase (No1)
   H2O + S-adenosyl-L-homocysteine + 0.00035162 prot_G0VH98 -> adenosine + L-homocysteine  (cytoplasm)
   Genes: G0VH98_NAUCC

45. 5-methyltetrahydropteroyltriglutamate-homocysteine S-methyltransferase, EC 2.1.1.14
   5-methyltetrahydropteroyltri-L-glutamic acid + L-homocysteine -> L-methionine + tetrahydropteroyltri-L-glutamic acid  (cytoplasm)
   Genes: G0V939_NAUCC

46. methionine synthase, EC 2.1.1.14
   5-methyltetrahydrofolate + L-homocysteine -> H+ + L-methionine + THF  (cytoplasm)
   Genes: G0V939_NAUCC

47. cystathionine beta-synthase (No1)
   L-homocysteine + L-serine + 1.292e-05 prot_G0VDJ0 -> H2O + L-cystathionine  (cytoplasm)
   Genes: G0VDJ0_NAUCC

48. O-acetylhomoserine (thiol)-lyase, EC 2.5.1.47, 2.5.1.49
   hydrogen sulfide + O-acetyl-L-homoserine -> acetate + H+ + L-homocysteine  (cytoplasm)
   Genes: G0V6P3_NAUCC

49. homoserine dehydrogenase (NADP) (No1)
   H+ + L-aspartate 4-semialdehyde + NADPH + 1.2302e-05 prot_G0V6U9 -> L-homoserine + NADP(+)  (cytoplasm)
   Genes: G0V6U9_NAUCC

50. aspartate transaminase (reversible) (No2)
   4.8393e-07 prot_G0V6N5 + pmet_r_0216_REV -> 2-oxoglutarate + L-aspartate  (cytoplasm)
   Genes: G0V6N5_NAUCC

51. malate dehydrogenase, cytoplasmic (reversible) (No1)
   H+ + NADH + oxaloacetate + 6.101e-08 prot_G0VD84 -> (S)-malate + NAD  (cytoplasm)
   Genes: G0VD84_NAUCC

52. malate dehydrogenase, cytoplasmic (No1)
   (S)-malate + NAD + 1.5432e-05 prot_G0VD84 -> H+ + NADH + oxaloacetate  (cytoplasm)
   Genes: G0VD84_NAUCC

53. aspartate transaminase (No2)
   pmet_r_0216 + 8.6266e-07 prot_G0V6N5 -> L-glutamate + oxaloacetate  (cytoplasm)
   Genes: G0V6N5_NAUCC

54. 2-aminoadipate transaminase (No2)
   pmet_r_0018 + 8.25e-06 prot_G0VF72 -> 2-oxoglutarate + L-2-aminoadipate  (cytoplasm)
   Genes: G0VF72_NAUCC

55. 2-aminoadipate transaminase (No3)
   pmet_r_0018 + 8.25e-06 prot_G0V7N2 -> 2-oxoglutarate + L-2-aminoadipate  (cytoplasm)
   Genes: G0V7N2_NAUCC

56. 2-oxo-4-methyl-3-carboxypentanoate decarboxylation (No1)
   (2S)-2-isopropyl-3-oxosuccinate [mitochondrion] + H+ [mitochondrion] + 2.2474e-07 prot_G0VL14 [cytoplasm] -> 4-methyl-2-oxopentanoate [mitochondrion] + carbon dioxide [mitochondrion]
   Genes: G0VL14_NAUCC

57. leucine transaminase (reversible) (No1)
   4-methyl-2-oxopentanoate [mitochondrion] + L-glutamate [mitochondrion] + 2.584e-07 prot_G0VL14 [cytoplasm] -> 2-oxoglutarate [mitochondrion] + L-leucine [mitochondrion]
   Genes: G0VL14_NAUCC

58. isoleucine transaminase (No1)
   2-oxoglutarate [mitochondrion] + L-isoleucine [mitochondrion] + 2.584e-07 prot_G0VL14 [cytoplasm] -> (S)-3-methyl-2-oxopentanoate [mitochondrion] + L-glutamate [mitochondrion]
   Genes: G0VL14_NAUCC

59. isoleucine transaminase (reversible) (No1)
   (S)-3-methyl-2-oxopentanoate [mitochondrion] + L-glutamate [mitochondrion] + 2.584e-07 prot_G0VL14 [cytoplasm] -> 2-oxoglutarate [mitochondrion] + L-isoleucine [mitochondrion]
   Genes: G0VL14_NAUCC

60. L-erythro-4-hydroxyglutamate:2-oxoglutarate aminotransferase (No1)
   2-oxoglutarate [mitochondrion] + erythro-4-hydroxy-L-glutamic acid [mitochondrion] + 8.6266e-07 prot_G0V6N5 [cytoplasm] -> 4-hydroxy-2-oxoglutarate [mitochondrion] + L-glutamate [mitochondrion]
   Genes: G0V6N5_NAUCC

61. aspartate transaminase (No1)
   L-glutamate [mitochondrion] + oxaloacetate [mitochondrion] + 4.8393e-07 prot_G0V6N5 [cytoplasm] -> 2-oxoglutarate [mitochondrion] + L-aspartate [mitochondrion]
   Genes: G0V6N5_NAUCC

62. leucine transaminase (No1)
   2-oxoglutarate [mitochondrion] + L-leucine [mitochondrion] + 3.0933e-07 prot_G0VL14 [cytoplasm] -> 4-methyl-2-oxopentanoate [mitochondrion] + L-glutamate [mitochondrion]
   Genes: G0VL14_NAUCC

63. valine transaminase, mitochondiral (reversible) (No1)
   3-methyl-2-oxobutanoate [mitochondrion] + L-glutamate [mitochondrion] + 2.584e-07 prot_G0VL14 [cytoplasm] -> 2-oxoglutarate [mitochondrion] + L-valine [mitochondrion]
   Genes: G0VL14_NAUCC

64. valine transaminase, mitochondiral (No1)
   2-oxoglutarate [mitochondrion] + L-valine [mitochondrion] + 2.2474e-07 prot_G0VL14 [cytoplasm] -> 3-methyl-2-oxobutanoate [mitochondrion] + L-glutamate [mitochondrion]
   Genes: G0VL14_NAUCC

65. purine-nucleoside phosphorylase (No1)
   nicotinamide ribose + phosphate + 4.9603e-06 prot_G0VE66 + 4.9603e-06 prot_G0V8G1 + 4.9603e-06 prot_G0VIQ5 -> alpha-D-ribose 1-phosphate(2-) + H+ + nicotinamide  (cytoplasm)
   Genes: G0V8G1_NAUCC and G0VE66_NAUCC and G0VIQ5_NAUCC

66. aspartate transaminase (No1)
   2-oxoglutarate [peroxisome] + L-aspartate [peroxisome] + 8.6266e-07 prot_G0V683 [cytoplasm] -> L-glutamate [peroxisome] + oxaloacetate [peroxisome]
   Genes: G0V683_NAUCC

67. tyrosine transaminase (No1)
   3-(4-hydroxyphenyl)pyruvate [peroxisome] + L-glutamate [peroxisome] + 1.9841e-05 prot_G0V683 [cytoplasm] -> 2-oxoglutarate [peroxisome] + L-tyrosine [peroxisome]
   Genes: G0V683_NAUCC

68. L-erythro-4-hydroxyglutamate:2-oxoglutarate aminotransferase (No1)
   2-oxoglutarate [peroxisome] + erythro-4-hydroxy-L-glutamic acid [peroxisome] + 8.6266e-07 prot_G0V683 [cytoplasm] -> 4-hydroxy-2-oxoglutarate [peroxisome] + L-glutamate [peroxisome]
   Genes: G0V683_NAUCC

69. aspartate transaminase (reversible) (No1)
   L-glutamate [peroxisome] + oxaloacetate [peroxisome] + 4.8393e-07 prot_G0V683 [cytoplasm] -> 2-oxoglutarate [peroxisome] + L-aspartate [peroxisome]
   Genes: G0V683_NAUCC

70. malate dehydrogenase, peroxisomal (reversible) (No1)
   H+ [peroxisome] + NADH [peroxisome] + oxaloacetate [peroxisome] + 6.101e-08 prot_G0V668 [cytoplasm] -> (S)-malate [peroxisome] + NAD [peroxisome]
   Genes: G0V668_NAUCC

71. malate dehydrogenase, peroxisomal (No1)
   (S)-malate [peroxisome] + NAD [peroxisome] + 1.5432e-05 prot_G0V668 [cytoplasm] -> H+ [peroxisome] + NADH [peroxisome] + oxaloacetate [peroxisome]
   Genes: G0V668_NAUCC

72. malate dehydrogenase (No1)
   (S)-malate [mitochondrion] + NAD [mitochondrion] + 1.5432e-05 prot_G0VJG3 [cytoplasm] -> H+ [mitochondrion] + NADH [mitochondrion] + oxaloacetate [mitochondrion]
   Genes: G0VJG3_NAUCC

73. malate dehydrogenase (reversible) (No1)
   H+ [mitochondrion] + NADH [mitochondrion] + oxaloacetate [mitochondrion] + 6.101e-08 prot_G0VJG3 [cytoplasm] -> (S)-malate [mitochondrion] + NAD [mitochondrion]
   Genes: G0VJG3_NAUCC